A KEGG organism pathway
Organism: Zonotrichia albicollis (white-throated sparrow) (Eukaryotes > Animals > Birds > Passeriformes)
The steps and any description are KEGG's general ones. This genome's genes are matched to them by orthology.

[Genes]
NPC1 (102062961): NPC intracellular cholesterol transporter 1 [K12385]
CHRNA1 (102072177): acetylcholine receptor subunit alpha [K04803]
NCAM2 (102073185): neural cell adhesion molecule 2 [K06491]
NCAM1 (102073729): neural cell adhesion molecule 1 [K06491]

This pathway is Virion - Ebolavirus, Lyssavirus and Morbillivirus - Zonotrichia albicollis (white-throated sparrow).
KEGG pathway zab03265
Class: Genetic Information Processing > Information processing in viruses
